A KEGG organism pathway
Organism: Phocoena phocoena (harbor porpoise) (Eukaryotes > Animals > Mammals > Artiodactyla)
Genes are placed on KEGG's reference pathway by orthology. The organism may not use every step.
Only part of this genome's gene assignments is listed here.

Interactions and regulation (reference wiring, genes placed by orthology):
* Key: -> activation, -| inhibition, => induced expression, =| repressed expression, --- binding, -+- dissociation, ..> indirect effect, -/- lost interaction, ... state change.
* EGF -> EGFR group (EGFR, PDGFRA, PDGFRB, KIT, INSR)
* EGFR group -> GRB2; SHC1 group (SHC1, SHC2, SHC3, SHC4); GAB1/GAB2; PTPN11/136133412 [PTPN11]; PIK3CB group (PIK3CB, PIK3CA, PIK3CD, PIK3R1, PIK3R2, PIK3R3)
* SHC1 group -> SOS2/SOS1
* SOS2/SOS1 -> HRAS group (HRAS, KRAS, NRAS, MRAS, RRAS, RRAS2)
* HRAS group -> RALGDS
* RALGDS -> RALA/RALB
* RALA/RALB -> PLD1/PLD2
* PLD1/PLD2 -> Phosphatidate
* Phosphatidate -> MTOR; SPHK1/SPHK2; RAF1; PIP5K1C/PIP5K1B/PIP5K1A
* RAF1 -> MAP2K1/MAP2K2 (phosphorylation)
* MAP2K1/MAP2K2 -> MAPK1/MAPK3 (phosphorylation)
* SPHK1/SPHK2 -> Sphingosine 1-phosphate
* PIP5K1C/PIP5K1B/PIP5K1A -> 1-Phosphatidyl-D-myo-inositol 4,5-bisphosphate
* 1-Phosphatidyl-D-myo-inositol 4,5-bisphosphate -> PLD1/PLD2
* GRB2 -> SOS2/SOS1
* PTPN11/136133412 [PTPN11] -> SOS2/SOS1
* GAB1/GAB2 -> SOS2/SOS1
* PIK3CB group -> Phosphatidylinositol-3,4,5-trisphosphate
* Phosphatidylinositol-3,4,5-trisphosphate -> AKT1/AKT3/AKT2; ARF1/ARF6/136137988 [ARF1_2]; RHOA
* AKT1/AKT3/AKT2 -| TSC1/TSC2 (phosphorylation)
* TSC1/TSC2 -| RHEB
* RHEB -> MTOR
* RHOA -> PLD1/PLD2
* ARF1/ARF6/136137988 [ARF1_2] -> PLD1/PLD2
* PDGFA group (PDGFA, PDGFB, PDGFC, PDGFD) -> EGFR group
* KITLG -> EGFR group
* INS -> EGFR group
* PLCG1/PLCG2 -> D-myo-Inositol 1,4,5-trisphosphate; Diacylglycerol
* Diacylglycerol -> PRKCA
* PRKCA -> PLD1/PLD2
* F2 -> AGTR1 group (AGTR1, F2R, GRM1, GRM2, GRM3, GRM4, GRM5, GRM6, GRM7, GRM8, AVPR1A, AVPR1B, AVPR2, LPAR1, LPAR2, LPAR3, LPAR4, LPAR5, LPAR6, PTGFR, CXCR2, 136125727 [CXCR1])
* AGTR1 group -> PLCB2 group (PLCB2, PLCB3, PLCB1, PLCB4) (indirect effect)
* AGTR1 group -> GNA12; GNA13; GNAS/136134397 [GNAS]
* GNA12 -> PTK2B
* PTK2B -> RHOA
* PLCB2 group -> Diacylglycerol
* GNAS/136134397 [GNAS] -> ADCY1 group (ADCY1, ADCY2, ADCY3, ADCY4, ADCY5, ADCY6, ADCY7, ADCY8, ADCY9)
* ADCY1 group -> 3',5'-Cyclic AMP
* 3',5'-Cyclic AMP -> RAPGEF3/RAPGEF4
* RAPGEF3/RAPGEF4 -> RRAS/RRAS2
* RRAS/RRAS2 -> PLD1/PLD2
* GNA13 -> PIK3CG/PIK3R5/PIK3R6
* PIK3CG/PIK3R5/PIK3R6 -> Phosphatidylinositol-3,4,5-trisphosphate
* Phosphatidylinositol-3,4,5-trisphosphate -> CYTH4 group (CYTH4, CYTH3, CYTH1, CYTH2)
* CYTH4 group -> ARF1/136137988 [ARF1_2]
* ARF1/136137988 [ARF1_2] -> PLD1/PLD2
* AGT -> AGTR1 group
* 136143288 [IGH] -> FCER1A/FCER1G/136127483 [MS4A2]
* FCER1A/FCER1G/136127483 [MS4A2] -> FYN; SYK
* FYN -> GAB2 (phosphorylation)
* GAB2 -> PIK3CB group
* SYK -> GAB2 (phosphorylation)
* AVP -> AGTR1 group
* Prostaglandin F2alpha -> AGTR1 group
* 1-Acyl-sn-glycerol 3-phosphate -> AGTR1 group
* L-Glutamate -> AGTR1 group
* CXCL8 -> AGTR1 group

Genes:
* PIP5K1C (136119867): 1-phosphatidylinositol-4-phosphate 5-kinase [K00889; EC 2.7.1.68]
* PIP5K1B (136124223): 1-phosphatidylinositol-4-phosphate 5-kinase [K00889; EC 2.7.1.68]
* PIP5K1A (136136571): 1-phosphatidylinositol-4-phosphate 5-kinase [K00889; EC 2.7.1.68]
* DGKG (136122598): diacylglycerol kinase (ATP) [K00901; EC 2.7.1.107]
* DGKQ (136123685): diacylglycerol kinase (ATP) [K00901; EC 2.7.1.107]
* DGKD (136125329): diacylglycerol kinase (ATP) [K00901; EC 2.7.1.107]
* DGKZ (136126672): diacylglycerol kinase (ATP) [K00901; EC 2.7.1.107]
* DGKB (136128297): diacylglycerol kinase (ATP) [K00901; EC 2.7.1.107]
* DGKI (136128550): diacylglycerol kinase (ATP) [K00901; EC 2.7.1.107]
* DGKA (136130764): diacylglycerol kinase (ATP) [K00901; EC 2.7.1.107]
* DGKH (136137447): diacylglycerol kinase (ATP) [K00901; EC 2.7.1.107]
* DGKE (136139096): diacylglycerol kinase (ATP) [K00901; EC 2.7.1.107]
* DGKK (136142944): diacylglycerol kinase (ATP) [K00901; EC 2.7.1.107]
* PIK3CB (136121894): phosphatidylinositol-4,5-bisphosphate 3-kinase catalytic subunit alpha/beta/delta [K00922; EC 2.7.1.153]
* PIK3CA (136122218): phosphatidylinositol-4,5-bisphosphate 3-kinase catalytic subunit alpha/beta/delta [K00922; EC 2.7.1.153]
* PIK3CD (136137001): phosphatidylinositol-4,5-bisphosphate 3-kinase catalytic subunit alpha/beta/delta [K00922; EC 2.7.1.153]
* PLPP1 (136120063): phospholipid phosphatase [K01080; EC 3.1.3.4, 3.1.3.113, 3.1.3.114, 3.1.3.115]
* PLPP2 (136120630): phospholipid phosphatase [K01080; EC 3.1.3.4, 3.1.3.113, 3.1.3.114, 3.1.3.115]
* PLPP3 (136122894): phospholipid phosphatase [K01080; EC 3.1.3.4, 3.1.3.113, 3.1.3.114, 3.1.3.115]
* PLD1 (136122919): phospholipase D1/2 [K01115; EC 3.1.4.4]
* PLD2 (136138663): phospholipase D1/2 [K01115; EC 3.1.4.4]
* PLCG1 (136135729): phosphatidylinositol phospholipase C, gamma-1 [K01116; EC 3.1.4.11]
* F2 (136127430): coagulation factor II (thrombin) [K01313; EC 3.4.21.5]
* DNM1 (136124919): dynamin 1/3 [K01528; EC 3.6.5.5]
* DNM3 (136127574): dynamin 1/3 [K01528; EC 3.6.5.5]
* PIK3R1 (136120986): phosphoinositide-3-kinase regulatory subunit alpha/beta/delta [K02649]
* PIK3R2 (136121133): phosphoinositide-3-kinase regulatory subunit alpha/beta/delta [K02649]
* PIK3R3 (136139988): phosphoinositide-3-kinase regulatory subunit alpha/beta/delta [K02649]
* PRKCA (136138678): classical protein kinase C alpha type [K02677; EC 2.7.11.13]
* HRAS (136127647): GTPase HRas [K02833]
* SOS2 (136118126): son of sevenless [K03099]
* SOS1 (136133713): son of sevenless [K03099]
* F2R (136121147): coagulation factor II (thrombin) receptor [K03914]
* AGTR1 (136122485): angiotensin II receptor type 1 [K04166]
* 136125727: C-X-C chemokine receptor type 2 [K04175]
* AVPR1A (136130864): arginine vasopressin receptor 1A [K04226]
* AVPR1B (136118123): arginine vasopressin receptor 1B [K04227]
* AVPR2 (136142645): arginine vasopressin receptor 2 [K04228]
* PTGFR (136121670): prostaglandin F receptor [K04262]
* LPAR6 (136137610): lysophosphatidic acid receptor 6 [K04273]
* LPAR4 (136142594): lysophosphatidic acid receptor 4 [K04275]
* LPAR1 (136124204): lysophosphatidic acid receptor 1 [K04289]
* LPAR2 (136120931): lysophosphatidic acid receptor 2 [K04291]
* LPAR3 (136134165): lysophosphatidic acid receptor 3 [K04294]
* GNA12 (136134480): guanine nucleotide-binding protein subunit alpha-12 [K04346]
* RAPGEF4 (136125565): Rap guanine nucleotide exchange factor 4 [K04351]
* EGF (136123312): (RefSeq) pro-epidermal growth factor isoform X1 [K04357]
* PDGFA (136134750): (RefSeq) platelet-derived growth factor subunit A isoform X1 [K04359]
* EGFR (136127833): epidermal growth factor receptor [K04361; EC 2.7.10.1]
* PDGFRA (136123568): platelet-derived growth factor receptor alpha [K04363; EC 2.7.10.1]
* GRB2 (136138086): growth factor receptor-bound protein 2 [K04364]
* RAF1 (136129277): RAF proto-oncogene serine/threonine-protein kinase [K04366; EC 2.7.11.1]
* MAP2K1 (136118026): mitogen-activated protein kinase kinase 1 [K04368; EC 2.7.12.2]
* MAP2K2 (136120576): mitogen-activated protein kinase kinase 2 [K04369; EC 2.7.12.2]
* MAPK1 (136133325): mitogen-activated protein kinase 1/3 [K04371; EC 2.7.11.24]
* MAPK3 (136134400): mitogen-activated protein kinase 1/3 [K04371; EC 2.7.11.24]
* AKT1 (136118632): RAC serine/threonine-protein kinase [K04456; EC 2.7.11.1]
* AKT3 (136136354): RAC serine/threonine-protein kinase [K04456; EC 2.7.11.1]
* AKT2 (136141045): RAC serine/threonine-protein kinase [K04456; EC 2.7.11.1]
* RHOA (136129266): Ras homolog gene family, member A [K04513]
* INS (136126649): (RefSeq) insulin [K04526]
* INSR (136120993): insulin receptor [K04527; EC 2.7.10.1]
* GRM1 (136131786): metabotropic glutamate receptor 1 [K04603]
* GRM5 (136126482): metabotropic glutamate receptor 5 [K04604]
* GRM2 (136128880): metabotropic glutamate receptor 2 [K04605]
* GRM3 (136127868): metabotropic glutamate receptor 3 [K04606]
* GRM4 (136128762): metabotropic glutamate receptor 4 [K04607]
* GRM6 (136121092): metabotropic glutamate receptor 6 [K04608]
* GRM7 (136128716): metabotropic glutamate receptor 7 [K04609]
* GRM8 (136128602): metabotropic glutamate receptor 8 [K04610]
* GNAS (136134396): guanine nucleotide-binding protein G(s) subunit alpha [K04632]
* 136134397: guanine nucleotide-binding protein G(s) subunit alpha [K04632]
* GNA13 (136138524): guanine nucleotide-binding protein subunit alpha-13 [K04639]
* SPHK1 (136138406): sphingosine kinase [K04718; EC 2.7.1.91]
* SPHK2 (136140373): sphingosine kinase [K04718; EC 2.7.1.91]
* CXCR2 (136125606): (RefSeq) C-X-C chemokine receptor type 2 [K05050]
* PDGFRB (136119986): platelet-derived growth factor receptor beta [K05089; EC 2.7.10.1]
* KIT (136123704): proto-oncogene tyrosine-protein kinase Kit [K05091; EC 2.7.10.1]
* AVP (136134512): (RefSeq) vasopressin-neurophysin 2-copeptin [K05242]
* PDGFC (136123836): (RefSeq) platelet-derived growth factor C [K05450]
* PDGFD (136127346): (RefSeq) platelet-derived growth factor D isoform X1 [K05450]
* KITLG (136131494): (RefSeq) kit ligand isoform X1 [K05461]
* FYN (136131945): tyrosine-protein kinase Fyn [K05703; EC 2.7.10.2]
* SYK (136124155): spleen tyrosine kinase [K05855; EC 2.7.10.2]
* PLCB2 (136119099): phosphatidylinositol phospholipase C, beta [K05858; EC 3.1.4.11]
* PLCB3 (136127414): phosphatidylinositol phospholipase C, beta [K05858; EC 3.1.4.11]
* PLCB1 (136134846): phosphatidylinositol phospholipase C, beta [K05858; EC 3.1.4.11]
* PLCB4 (136135183): phosphatidylinositol phospholipase C, beta [K05858; EC 3.1.4.11]
* PLCG2 (136140438): phosphatidylinositol phospholipase C, gamma-2 [K05859; EC 3.1.4.11]
* PTK2B (136124970): focal adhesion kinase 2 [K05871; EC 2.7.10.2]
* SHC1 (136138630): SHC-transforming protein 1 [K06279]
* 136143288: immunoglobulin heavy chain [K06856]
* MTOR (136123072): serine/threonine-protein kinase mTOR [K07203; EC 2.7.11.1]
* TSC1 (136124844): tuberous sclerosis 1 [K07206]
* TSC2 (136135135): tuberous sclerosis 2 [K07207]
* RHEB (136127874): Ras homolog enriched in brain [K07208]
* PTPN11 (136132637): tyrosine-protein phosphatase non-receptor type 11 [K07293; EC 3.1.3.48]
* 136133412: tyrosine-protein phosphatase non-receptor type 11 [K07293; EC 3.1.3.48]
* KRAS (136130334): GTPase KRas [K07827]
* NRAS (136125894): GTPase NRas [K07828]
* RRAS (136140187): Ras-related protein R-Ras [K07829]
* RRAS2 (136126618): Ras-related protein R-Ras2 [K07830]
* MRAS (136122250): Ras-related protein M-Ras [K07831]
* RALA (136128185): Ras-related protein Ral-A [K07834]
* RALB (136125711): Ras-related protein Ral-B [K07835]
* ARF1 (136119859): ADP-ribosylation factor 1/2 [K07937]
* 136137988: ADP-ribosylation factor 1/2 [K07937]
* ARF6 (136118030): ADP-ribosylation factor 6 [K07941]
* FCER1G (136120832): high affinity immunoglobulin epsilon receptor subunit gamma [K07983]
* RAPGEF3 (136130937): Rap guanine nucleotide exchange factor 3 [K08014]
* ADCY1 (136128092): adenylate cyclase 1 [K08041; EC 4.6.1.1]
* ADCY2 (136121362): adenylate cyclase 2 [K08042; EC 4.6.1.1]
* ADCY3 (136133971): adenylate cyclase 3 [K08043; EC 4.6.1.1]
* ADCY4 (136119154): adenylate cyclase 4 [K08044; EC 4.6.1.1]
* ADCY5 (136122921): adenylate cyclase 5 [K08045; EC 4.6.1.1]
* ADCY6 (136131503): adenylate cyclase 6 [K08046; EC 4.6.1.1]
* ADCY7 (136140403): adenylate cyclase 7 [K08047; EC 4.6.1.1]
* ADCY8 (136137279): adenylate cyclase 8 [K08048; EC 4.6.1.1]
* ADCY9 (136134798): adenylate cyclase 9 [K08049; EC 4.6.1.1]
* FCER1A (136131359): high affinity immunoglobulin epsilon receptor subunit alpha [K08089]
* 136127483: high affinity immunoglobulin epsilon receptor subunit beta [K08090]
* GAB2 (136126926): GRB2-associated-binding protein 2 [K08091]
* LPAR5 (136131528): lysophosphatidic acid receptor 5 [K08390]
* RALGDS (136124379): ral guanine nucleotide dissociation stimulator [K08732]
* GAB1 (136123443): GRB2-associated-binding protein 1 [K09593]
* AGT (136136333): (RefSeq) angiotensinogen [K09821]
* CXCL8 (136123330): (RefSeq) interleukin-8 [K10030]
* AGPAT2 (136124692): lysophosphatidate acyltransferase [K13509; EC 2.3.1.51]
* AGPAT1 (136129255): lysophosphatidate acyltransferase [K13509; EC 2.3.1.51]
* AGPAT3 (136122223): lysophosphatidic acid acyltransferase / lysophosphatidylinositol acyltransferase [K13523; EC 2.3.1.51, 2.3.1.-]
* AGPAT4 (136131764): lysophosphatidic acid acyltransferase / lysophosphatidylinositol acyltransferase [K13523; EC 2.3.1.51, 2.3.1.-]
* PLA2G4E (136118446): cytosolic phospholipase A2 [K16342; EC 3.1.1.4]
* PLA2G4B (136118837): cytosolic phospholipase A2 [K16342; EC 3.1.1.4]
* PLA2G4F (136119324): cytosolic phospholipase A2 [K16342; EC 3.1.1.4]
* PLA2G4D (136119325): cytosolic phospholipase A2 [K16342; EC 3.1.1.4]
* PLA2G4A (136121624): cytosolic phospholipase A2 [K16342; EC 3.1.1.4]
* PDGFB (136130582): (RefSeq) platelet-derived growth factor subunit B isoform X1 [K17386]
* SHC2 (136120644): SHC-transforming protein 2 [K17447]
* SHC3 (136124410): SHC-transforming protein 3 [K17448]
* SHC4 (136118142): SHC-transforming protein 4 [K17449]
* CYTH4 (136131592): cytohesin [K18441]
* CYTH3 (136135570): cytohesin [K18441]
* CYTH1 (136139010): cytohesin [K18441]
* CYTH2 (136141325): cytohesin [K18441]
* AGPAT5 (136141848): lysophosphatidiate acyltransferase [K19007; EC 2.3.1.51]
* PIK3CG (136128028): phosphatidylinositol-4,5-bisphosphate 3-kinase catalytic subunit gamma [K21289; EC 2.7.1.153]
* PIK3R5 (136138092): phosphoinositide-3-kinase regulatory subunit 5/6 [K21290]
* PIK3R6 (136138457): phosphoinositide-3-kinase regulatory subunit 5/6 [K21290]
* DNM2 (136120510): dynamin 2 [K23484; EC 3.6.5.5]

Name of this pathway: Phospholipase D signaling pathway - Phocoena phocoena (harbor porpoise)
KEGG pathway pphc04072
Class: Environmental Information Processing > Signal transduction

Phospholipase D (PLD) is an essential enzyme responsible for the production of the lipid second messenger phosphatidic acid (PA), which is involved in fundamental cellular processes, including membrane trafficking, actin cytoskeleton remodeling, cell proliferation and cell survival. PLD activity can be stimulated by a large number of cell surface receptors and is elaborately regulated by intracellular factors, including protein kinase C isoforms, small GTPases of the ARF, Rho and Ras families and the phosphoinositide, phosphatidylinositol 4,5-bisphosphate (PIP2). The PLD-produced PA activates signaling proteins and acts as a node within the membrane to which signaling proteins translocate. Several signaling proteins, including Raf-1 and mTOR, directly bind PA to mediate translocation or activation, respectively.
